A KEGG organism pathway
Organism: Desulfoscipio gibsoniae (Prokaryotes > Bacteria > Clostridia > Desulfoscipio)
Derived from the reference map by orthology, which does not show that the pathway is active here.

Reactions
3-Hydroxy-3-(4-methylpent-3-en-1-yl)glutaryl-CoA => 7-Methyl-3-oxo-6-octenoyl-CoA. 3-Hydroxy-3-(4-methylpent-3-en-1-yl)glutaryl-CoA <=> 7-Methyl-3-oxo-6-octenoyl-CoA + Acetate (R08090, EC 4.1.3.4). Catalysed by hydroxymethylglutaryl-CoA lyase: Desgi_1784.
7-Methyl-3-oxo-6-octenoyl-CoA => 5-Methylhex-4-enoyl-CoA. 7-Methyl-3-oxo-6-octenoyl-CoA + CoA <=> 5-Methylhex-4-enoyl-CoA + Acetyl-CoA (R08091, EC 2.3.1.16). Catalysed by acetyl-CoA acyltransferase: Desgi_0406.
(2E)-5-Methylhexa-2,4-dienoyl-CoA => 3-Hydroxy-5-methylhex-4-enoyl-CoA. (2E)-5-Methylhexa-2,4-dienoyl-CoA + H2O <=> 3-Hydroxy-5-methylhex-4-enoyl-CoA (R08093, EC 4.2.1.17). Catalysed by 3-hydroxyacyl-CoA dehydrogenase / enoyl-CoA hydratase / 3-hydroxybutyryl-CoA epimerase: Desgi_4020.
3-Hydroxy-5-methylhex-4-enoyl-CoA => 5-Methyl-3-oxo-4-hexenoyl-CoA. 3-Hydroxy-5-methylhex-4-enoyl-CoA + NAD+ <=> 5-Methyl-3-oxo-4-hexenoyl-CoA + NADH + H+ (R08094, EC 1.1.1.35). Catalysed by 3-hydroxyacyl-CoA dehydrogenase / enoyl-CoA hydratase / 3-hydroxybutyryl-CoA epimerase: Desgi_4020.
5-Methyl-3-oxo-4-hexenoyl-CoA => 3-Methylcrotonyl-CoA. 5-Methyl-3-oxo-4-hexenoyl-CoA + CoA <=> 3-Methylcrotonyl-CoA + Acetyl-CoA (R08095, EC 2.3.1.16). Catalysed by acetyl-CoA acyltransferase: Desgi_0406.
cis-2-Methyl-5-isopropylhexa-2,5-dienoyl-CoA => 3-Hydroxy-2,6-dimethyl-5-methylene-heptanoyl-CoA. cis-2-Methyl-5-isopropylhexa-2,5-dienoyl-CoA + H2O <=> 3-Hydroxy-2,6-dimethyl-5-methylene-heptanoyl-CoA (R06411, EC 4.2.1.17). Catalysed by 3-hydroxyacyl-CoA dehydrogenase / enoyl-CoA hydratase / 3-hydroxybutyryl-CoA epimerase: Desgi_4020.
trans-2-Methyl-5-isopropylhexa-2,5-dienoyl-CoA => 3-Hydroxy-2,6-dimethyl-5-methylene-heptanoyl-CoA. trans-2-Methyl-5-isopropylhexa-2,5-dienoyl-CoA + H2O <=> 3-Hydroxy-2,6-dimethyl-5-methylene-heptanoyl-CoA (R06412, EC 4.2.1.17). Catalysed by 3-hydroxyacyl-CoA dehydrogenase / enoyl-CoA hydratase / 3-hydroxybutyryl-CoA epimerase: Desgi_4020.

Name of this pathway: Pinene, camphor and geraniol degradation - Desulfoscipio gibsoniae
KEGG pathway dgi00907
Class: Metabolism > Metabolism of terpenoids and polyketides
